Organism: Anthoceros agrestis
Source: MapMan bin assignment (PLAZA 5.0)

Genes assigned to this bin (1):
- AagrBONN_evm.TU.Sc2ySwM_368.656

MapMan bin: Protein biosynthesis > organelle machinery > plastidial ribosome > plastidial ribosome-associated proteins > ribosome biogenesis factor (CRASS)
Identifier: 17.7.2.3.3
Parent bin: Protein biosynthesis > organelle machinery > plastidial ribosome > plastidial ribosome-associated proteins
